A KEGG organism pathway
Organism: Cellvibrio sp. PSBB006 (Prokaryotes > Bacteria > other Gammaproteobacteria > Cellvibrio)
Genes are placed on KEGG's reference pathway by orthology. The organism may not use every step.

## Reaction sequence 1 (genes listed for only part of it)
Step 1: AMP => IMP. Reaction R00181. No gene is listed for this step.
Step 2: IMP => Inosine. IMP + H2O <=> Inosine + Orthophosphate (R01126, EC 3.1.3.5, 3.1.3.-). Catalysed by 5'-nucleotidase: CBR65_04425, CBR65_10570; 5'-nucleotidase / UDP-sugar diphosphatase: CBR65_12350; GMP/IMP 5'-nucleotidase: CBR65_15065.
Step 3: From the substrate of step 1: AMP => Adenosine. AMP + H2O <=> Adenosine + Orthophosphate (R00183, EC 3.1.3.5). Catalysed by 5'-nucleotidase: CBR65_04425, CBR65_10570; 5'-nucleotidase / UDP-sugar diphosphatase: CBR65_12350.
Step 4: Adenosine => Inosine. Adenosine + H2O <=> Inosine + Ammonia (R01560, EC 3.5.4.4). Catalysed by adenosine deaminase: CBR65_01510.
Step 5: Inosine <=> Hypoxanthine. Inosine + Orthophosphate <=> Hypoxanthine + alpha-D-Ribose 1-phosphate (R01863, EC 2.4.2.1). Catalysed by purine/pyrimidine-nucleoside phosphorylase: CBR65_02415.
Step 6: Hypoxanthine => Xanthine. Hypoxanthine + NAD+ + H2O <=> Xanthine + NADH + H+ (R01768, EC 1.17.1.4). Catalysed by xanthine dehydrogenase YagR molybdenum-binding subunit: CBR65_00120, CBR65_11005; xanthine dehydrogenase YagS FAD-binding subunit: CBR65_00115, CBR65_11000; xanthine dehydrogenase small subunit: CBR65_01450; xanthine dehydrogenase large subunit: CBR65_01455; xanthine dehydrogenase YagT iron-sulfur-binding subunit: CBR65_00110, CBR65_10995.
Step 7: Xanthine => Urate. Xanthine + NAD+ + H2O <=> Urate + NADH + H+ (R02103, EC 1.17.1.4). Catalysed by xanthine dehydrogenase YagR molybdenum-binding subunit: CBR65_00120, CBR65_11005; xanthine dehydrogenase YagS FAD-binding subunit: CBR65_00115, CBR65_11000; xanthine dehydrogenase small subunit: CBR65_01450; xanthine dehydrogenase large subunit: CBR65_01455; xanthine dehydrogenase YagT iron-sulfur-binding subunit: CBR65_00110, CBR65_10995.

## Reaction sequence 2
Step 1: IMP => Xanthosine 5'-phosphate. IMP + NAD+ + H2O <=> Xanthosine 5'-phosphate + NADH + H+ (R01130, EC 1.1.1.205). Catalysed by IMP dehydrogenase: CBR65_05495.
Step 2: Xanthosine 5'-phosphate => GMP. ATP + Xanthosine 5'-phosphate + Ammonia <=> AMP + Diphosphate + GMP (R01230, EC 6.3.5.2). Catalysed by GMP synthase (glutamine-hydrolysing): CBR65_05490, CBR65_12575. Alternatively: ATP + Xanthosine 5'-phosphate + L-Glutamine + H2O <=> AMP + Diphosphate + GMP + L-Glutamate (R01231, EC 6.3.5.2). Catalysed by GMP synthase (glutamine-hydrolysing): CBR65_05490, CBR65_12575.
Step 3: GMP <=> GDP. ATP + GMP <=> ADP + GDP (R00332, EC 2.7.4.8). Catalysed by guanylate kinase: CBR65_14465.
Step 4: GDP <=> GTP. ATP + GDP <=> ADP + GTP (R00330, EC 2.7.4.6). Catalysed by nucleoside-diphosphate kinase: CBR65_05570.

## Reaction sequence 3
Step 1: IMP => N6-(1,2-Dicarboxyethyl)-AMP. GTP + IMP + L-Aspartate <=> GDP + Orthophosphate + N6-(1,2-Dicarboxyethyl)-AMP (R01135, EC 6.3.4.4). Catalysed by adenylosuccinate synthase: CBR65_16695.
Step 2: N6-(1,2-Dicarboxyethyl)-AMP => AMP. N6-(1,2-Dicarboxyethyl)-AMP <=> Fumarate + AMP (R01083, EC 4.3.2.2). Catalysed by adenylosuccinate lyase: CBR65_07500.
Step 3: AMP <=> ADP. ATP + AMP <=> 2 ADP (R00127, EC 2.7.4.3). Catalysed by adenylate kinase: CBR65_05440.
Step 4: ADP <=> ATP. ATP + NDP <=> ADP + Nucleoside triphosphate (R00331, EC 2.7.4.6). Catalysed by nucleoside-diphosphate kinase: CBR65_05570.

## Reaction sequence 4
Step 1: ADP => dADP. dADP + Thioredoxin disulfide + H2O <=> Thioredoxin + ADP (R02017, EC 1.17.4.1). Catalysed by ribonucleoside-diphosphate reductase alpha chain: CBR65_01020, CBR65_01300; ribonucleoside-diphosphate reductase beta chain: CBR65_01295.
Step 2: dADP <=> dATP. ATP + dADP <=> ADP + dATP (R01137, EC 2.7.4.6). Catalysed by nucleoside-diphosphate kinase: CBR65_05570.
Step 3: New starting compound: GDP => dGDP. dGDP + Thioredoxin disulfide + H2O <=> GDP + Thioredoxin (R02019, EC 1.17.4.1). Catalysed by ribonucleoside-diphosphate reductase alpha chain: CBR65_01020, CBR65_01300; ribonucleoside-diphosphate reductase beta chain: CBR65_01295.
Step 4: dGDP <=> dGTP. ATP + dGDP <=> ADP + dGTP (R01857, EC 2.7.4.6). Catalysed by nucleoside-diphosphate kinase: CBR65_05570.
Step 5: New starting compound: CDP => dCDP. dCDP + Thioredoxin disulfide + H2O <=> Thioredoxin + CDP (R02024, EC 1.17.4.1). Catalysed by ribonucleoside-diphosphate reductase alpha chain: CBR65_01020, CBR65_01300; ribonucleoside-diphosphate reductase beta chain: CBR65_01295.
Step 6: dCDP => dCTP. ATP + dCDP <=> ADP + dCTP (R02326, EC 2.7.4.6). Catalysed by nucleoside-diphosphate kinase: CBR65_05570.
Step 7: New starting compound: UDP => dUDP. dUDP + Thioredoxin disulfide + H2O <=> Thioredoxin + UDP (R02018, EC 1.17.4.1). Catalysed by ribonucleoside-diphosphate reductase alpha chain: CBR65_01020, CBR65_01300; ribonucleoside-diphosphate reductase beta chain: CBR65_01295.
Step 8: dUDP => dUTP. ATP + dUDP <=> ADP + dUTP (R02331, EC 2.7.4.6). Catalysed by nucleoside-diphosphate kinase: CBR65_05570.

## Reaction sequence 5
Step 1: GMP => Guanosine. GMP + H2O <=> Guanosine + Orthophosphate (R01227, EC 3.1.3.5, 3.1.3.-). Catalysed by 5'-nucleotidase: CBR65_04425, CBR65_10570; 5'-nucleotidase / UDP-sugar diphosphatase: CBR65_12350; GMP/IMP 5'-nucleotidase: CBR65_15065.
Step 2: Guanosine <=> Guanine. Guanosine + Orthophosphate <=> Guanine + alpha-D-Ribose 1-phosphate (R02147, EC 2.4.2.1). Catalysed by purine/pyrimidine-nucleoside phosphorylase: CBR65_02415.
Step 3: Guanine => Xanthine. Guanine + H2O <=> Xanthine + Ammonia (R01676, EC 3.5.4.3). Catalysed by guanine deaminase: CBR65_01475.
Step 4: Xanthine => Urate. Reaction R02103 (CBR65_00120, CBR65_11005, CBR65_00115, CBR65_11000, CBR65_01450, CBR65_01455, CBR65_00110, CBR65_10995), as in step 7 of reaction sequence 1.

## Reaction sequence 6 (genes listed for only part of it)
Step 1: 5-Phospho-alpha-D-ribose 1-diphosphate + L-Glutamine => 5-Phosphoribosylamine. 5-Phosphoribosylamine + Diphosphate + L-Glutamate <=> L-Glutamine + 5-Phospho-alpha-D-ribose 1-diphosphate + H2O (R01072, EC 2.4.2.14). Catalysed by amidophosphoribosyltransferase: CBR65_02620.
Step 2: 5-Phosphoribosylamine => 5'-Phosphoribosylglycinamide. ATP + 5-Phosphoribosylamine + Glycine <=> ADP + Orthophosphate + 5'-Phosphoribosylglycinamide (R04144, EC 6.3.4.13). Catalysed by phosphoribosylamine---glycine ligase: CBR65_20600.
Step 3: 5'-Phosphoribosylglycinamide => 5'-Phosphoribosyl-N-formylglycinamide. 10-Formyltetrahydrofolate + 5'-Phosphoribosylglycinamide <=> Tetrahydrofolate + 5'-Phosphoribosyl-N-formylglycinamide (R04325, EC 2.1.2.2). Catalysed by phosphoribosylglycinamide formyltransferase 1: CBR65_21560.
Step 4: 5'-Phosphoribosyl-N-formylglycinamide => 2-(Formamido)-N1-(5'-phosphoribosyl)acetamidine. ATP + 5'-Phosphoribosyl-N-formylglycinamide + L-Glutamine + H2O <=> ADP + Orthophosphate + 2-(Formamido)-N1-(5'-phosphoribosyl)acetamidine + L-Glutamate (R04463, EC 6.3.5.3). Catalysed by phosphoribosylformylglycinamidine synthase: CBR65_21140.
Step 5: 2-(Formamido)-N1-(5'-phosphoribosyl)acetamidine => Aminoimidazole ribotide. ATP + 2-(Formamido)-N1-(5'-phosphoribosyl)acetamidine <=> ADP + Orthophosphate + Aminoimidazole ribotide (R04208, EC 6.3.3.1). Catalysed by phosphoribosylformylglycinamidine cyclo-ligase: CBR65_21565.
Step 6: Aminoimidazole ribotide => 5-Carboxyamino-1-(5-phospho-D-ribosyl)imidazole. ATP + Aminoimidazole ribotide + HCO3- <=> ADP + Orthophosphate + 5-Carboxyamino-1-(5-phospho-D-ribosyl)imidazole (R07404, EC 6.3.4.18). Catalysed by 5-(carboxyamino)imidazole ribonucleotide synthase: CBR65_17700.
Step 7: 5-Carboxyamino-1-(5-phospho-D-ribosyl)imidazole <=> 1-(5-Phospho-D-ribosyl)-5-amino-4-imidazolecarboxylate. Reaction R07405. No gene is listed for this step.
Step 8: 1-(5-Phospho-D-ribosyl)-5-amino-4-imidazolecarboxylate <=> 1-(5'-Phosphoribosyl)-5-amino-4-(N-succinocarboxamide)-imidazole. ATP + 1-(5-Phospho-D-ribosyl)-5-amino-4-imidazolecarboxylate + L-Aspartate <=> ADP + Orthophosphate + 1-(5'-Phosphoribosyl)-5-amino-4-(N-succinocarboxamide)-imidazole (R04591, EC 6.3.2.6). Catalysed by phosphoribosylaminoimidazole-succinocarboxamide synthase: CBR65_21055.
Step 9: 1-(5'-Phosphoribosyl)-5-amino-4-(N-succinocarboxamide)-imidazole <=> 1-(5'-Phosphoribosyl)-5-amino-4-imidazolecarboxamide. 1-(5'-Phosphoribosyl)-5-amino-4-(N-succinocarboxamide)-imidazole <=> Fumarate + 1-(5'-Phosphoribosyl)-5-amino-4-imidazolecarboxamide (R04559, EC 4.3.2.2). Catalysed by adenylosuccinate lyase: CBR65_07500.
Step 10: 1-(5'-Phosphoribosyl)-5-amino-4-imidazolecarboxamide => 1-(5'-Phosphoribosyl)-5-formamido-4-imidazolecarboxamide. 10-Formyltetrahydrofolate + 1-(5'-Phosphoribosyl)-5-amino-4-imidazolecarboxamide <=> Tetrahydrofolate + 1-(5'-Phosphoribosyl)-5-formamido-4-imidazolecarboxamide (R04560, EC 2.1.2.3). Catalysed by phosphoribosylaminoimidazolecarboxamide formyltransferase / IMP cyclohydrolase: CBR65_20605.
Step 11: 1-(5'-Phosphoribosyl)-5-formamido-4-imidazolecarboxamide <=> IMP. IMP + H2O <=> 1-(5'-Phosphoribosyl)-5-formamido-4-imidazolecarboxamide (R01127, EC 3.5.4.10). Catalysed by phosphoribosylaminoimidazolecarboxamide formyltransferase / IMP cyclohydrolase: CBR65_20605.

## Reaction sequence 7 (genes listed for only part of it)
Step 1: Xanthine => Urate. Reaction R02103 (CBR65_00120, CBR65_11005, CBR65_00115, CBR65_11000, CBR65_01450, CBR65_01455, CBR65_00110, CBR65_10995), as in step 7 of reaction sequence 1.
Step 2: Urate => 5-Hydroxyisourate. Reaction R02106 or R09514. No gene is listed for this step.
Step 3: 5-Hydroxyisourate => 5-Hydroxy-2-oxo-4-ureido-2,5-dihydro-1H-imidazole-5-carboxylate. 5-Hydroxyisourate + H2O <=> 5-Hydroxy-2-oxo-4-ureido-2,5-dihydro-1H-imidazole-5-carboxylate (R06601, EC 3.5.2.17). Catalysed by 5-hydroxyisourate hydrolase: CBR65_01470.
Step 4: 5-Hydroxy-2-oxo-4-ureido-2,5-dihydro-1H-imidazole-5-carboxylate => (S)-Allantoin. 5-Hydroxy-2-oxo-4-ureido-2,5-dihydro-1H-imidazole-5-carboxylate <=> (S)-Allantoin + CO2 (R06604, EC 4.1.1.97). Catalysed by 2-oxo-4-hydroxy-4-carboxy-5-ureidoimidazoline decarboxylase: CBR65_01465.
Step 5: (S)-Allantoin <=> Allantoate. (S)-Allantoin + H2O <=> Allantoate (R02425, EC 3.5.2.5). Catalysed by allantoinase: CBR65_01505.
Step 6: Allantoate <=> Urea. Reaction R02422. No gene is listed for this step.

## Further reactions
* D-Ribose 5-phosphate => 5-Phospho-alpha-D-ribose 1-diphosphate. ATP + D-Ribose 5-phosphate <=> AMP + 5-Phospho-alpha-D-ribose 1-diphosphate (R01049, EC 2.7.6.1). Catalysed by ribose-phosphate pyrophosphokinase: CBR65_17240.
* AMP => Adenine. AMP + H2O <=> Adenine + D-Ribose 5-phosphate (R00182, EC 3.2.2.4). Catalysed by pyrimidine/purine-5'-nucleotide nucleosidase: CBR65_07440.
* Adenine => Hypoxanthine. Adenine + H2O <=> Hypoxanthine + Ammonia (R01244, EC 3.5.4.2). Catalysed by adenine deaminase: CBR65_01580, CBR65_01840.
* Hypoxanthine => IMP. IMP + Diphosphate <=> Hypoxanthine + 5-Phospho-alpha-D-ribose 1-diphosphate (R01132, EC 2.4.2.8). Catalysed by hypoxanthine phosphoribosyltransferase: CBR65_04755.
* dAMP <=> dADP. ATP + dAMP <=> ADP + dADP (R01547, EC 2.7.4.3). Catalysed by adenylate kinase: CBR65_05440.
* dAMP <=> Deoxyadenosine. dAMP + H2O <=> Deoxyadenosine + Orthophosphate (R02088, EC 3.1.3.5). Catalysed by 5'-nucleotidase: CBR65_04425, CBR65_10570; 5'-nucleotidase / UDP-sugar diphosphatase: CBR65_12350.
* Deoxyadenosine => Deoxyinosine. Deoxyadenosine + H2O <=> Deoxyinosine + Ammonia (R02556, EC 3.5.4.4). Catalysed by adenosine deaminase: CBR65_01510.
* Adenosine <=> Adenine. Adenosine + Orthophosphate <=> Adenine + alpha-D-Ribose 1-phosphate (R01561, EC 2.4.2.1). Catalysed by purine/pyrimidine-nucleoside phosphorylase: CBR65_02415.
* Xanthine => Xanthosine 5'-phosphate. Xanthosine 5'-phosphate + Diphosphate <=> Xanthine + 5-Phospho-alpha-D-ribose 1-diphosphate (R02142, EC 2.4.2.8). Catalysed by hypoxanthine phosphoribosyltransferase: CBR65_04755.
* Xanthosine 5'-phosphate => Xanthosine. Xanthosine 5'-phosphate + H2O <=> Xanthosine + Orthophosphate (R02719, EC 3.1.3.5). Catalysed by 5'-nucleotidase: CBR65_04425, CBR65_10570; 5'-nucleotidase / UDP-sugar diphosphatase: CBR65_12350.
* Xanthosine <=> Xanthine. Xanthosine + Orthophosphate <=> Xanthine + alpha-D-Ribose 1-phosphate (R02297, EC 2.4.2.1). Catalysed by purine/pyrimidine-nucleoside phosphorylase: CBR65_02415.
* Allantoate => (S)-Ureidoglycine. Allantoate + H2O <=> (S)-Ureidoglycine + Ammonia + CO2 (R02423, EC 3.5.3.9). Catalysed by allantoate deiminase: CBR65_01585.
* Oxamate => Oxalate + Ammonia. Oxamate + H2O <=> Oxalate + Ammonia (R11617, EC 3.5.1.126). Catalysed by oxamate amidohydrolase: CBR65_01565.
* (S)-Ureidoglycine => Glycine + Oxalureate. (S)-Ureidoglycine + Glyoxylate <=> Glycine + Oxalureate (R10908, EC 2.6.1.112). Catalysed by (S)-ureidoglycine---glyoxylate transaminase: CBR65_01575.
* P1,P4-Bis(5'-adenosyl)tetraphosphate => ADP. P1,P4-Bis(5'-adenosyl)tetraphosphate + H2O <=> 2 ADP (R00125, EC 3.6.1.41). Catalysed by bis(5'-nucleosyl)-tetraphosphatase (symmetrical): CBR65_19785.
* ATP => AMP. ATP + H2O <=> AMP + Diphosphate (R00087, EC 3.6.1.9). Catalysed by nucleoside triphosphate diphosphatase: CBR65_21245.
* ATP => 3',5'-Cyclic AMP. ATP <=> 3',5'-Cyclic AMP + Diphosphate (R00089, EC 4.6.1.1). Catalysed by adenylate cyclase: CBR65_00635, CBR65_05695; adenylate cyclase, class 1: CBR65_12330.
* 3',5'-Cyclic AMP => AMP. 3',5'-Cyclic AMP + H2O <=> AMP (R00191, EC 3.1.4.53). Catalysed by 3',5'-cyclic-AMP phosphodiesterase: CBR65_19235.
* ATP => dATP. ATP + Formate <=> dATP + CO2 + H2O (R11634, EC 1.1.98.6). Catalysed by ribonucleoside-triphosphate reductase (formate): CBR65_00990.
* Guanine => GMP. GMP + Diphosphate <=> Guanine + 5-Phospho-alpha-D-ribose 1-diphosphate (R01229, EC 2.4.2.8). Catalysed by hypoxanthine phosphoribosyltransferase: CBR65_04755.
* dGTP => dGMP. dGTP + H2O <=> dGMP + Diphosphate (R01855, EC 3.6.1.-). Catalysed by XTP/dITP diphosphohydrolase: CBR65_11505.
* dGMP <=> Deoxyguanosine. dGMP + H2O <=> Deoxyguanosine + Orthophosphate (R01968, EC 3.1.3.5). Catalysed by 5'-nucleotidase: CBR65_04425, CBR65_10570; 5'-nucleotidase / UDP-sugar diphosphatase: CBR65_12350.
* dGMP <=> dGDP. ATP + dGMP <=> ADP + dGDP (R02090, EC 2.7.4.8). Catalysed by guanylate kinase: CBR65_14465.
* N6-Succino-2-amino-2'-deoxyadenylate => dZMP. N6-Succino-2-amino-2'-deoxyadenylate <=> dZMP + Fumarate (R12851, EC 4.3.2.2). Catalysed by adenylosuccinate lyase: CBR65_07500.
* dZMP => dZDP. dZMP + ATP <=> dZDP + ADP (R12852, EC 2.7.4.8). Catalysed by guanylate kinase: CBR65_14465.
* dZDP => dZTP. dZDP + ATP <=> dZTP + ADP (R12853, EC 2.7.4.6). Catalysed by nucleoside-diphosphate kinase: CBR65_05570.
* dGTP => Deoxyguanosine. dGTP + H2O <=> Deoxyguanosine + Triphosphate (R01856, EC 3.1.5.1). Catalysed by dGTPase: CBR65_18215.
* GTP => GMP. GTP + H2O <=> GMP + Diphosphate (R00426, EC 3.6.1.9). Catalysed by nucleoside triphosphate diphosphatase: CBR65_21245.
* GTP => Guanosine 3'-diphosphate 5'-triphosphate. ATP + GTP <=> AMP + Guanosine 3'-diphosphate 5'-triphosphate (R00429, EC 2.7.6.5). Catalysed by GTP pyrophosphokinase: CBR65_21240; GTP diphosphokinase / guanosine-3',5'-bis(diphosphate) 3'-diphosphatase: CBR65_14475.
* Guanosine 3'-diphosphate 5'-triphosphate <=> Guanosine 3',5'-bis(diphosphate). Guanosine 3'-diphosphate 5'-triphosphate + H2O <=> Guanosine 3',5'-bis(diphosphate) + Orthophosphate (R03409, EC 3.6.1.11, 3.6.1.40). Catalysed by exopolyphosphatase / guanosine-5'-triphosphate,3'-diphosphate pyrophosphatase: CBR65_15490.
* Guanosine 3',5'-bis(diphosphate) <=> GDP. Guanosine 3',5'-bis(diphosphate) + H2O <=> GDP + Diphosphate (R00336, EC 3.1.7.2). Catalysed by GTP diphosphokinase / guanosine-3',5'-bis(diphosphate) 3'-diphosphatase: CBR65_14475.
* GTP => 3',5'-Cyclic GMP. GTP <=> 3',5'-Cyclic GMP + Diphosphate (R00434, EC 4.6.1.1). Catalysed by adenylate cyclase: CBR65_00635, CBR65_05695; adenylate cyclase, class 1: CBR65_12330.
* GTP => dGTP. GTP + Formate <=> dGTP + CO2 + H2O (R11633, EC 1.1.98.6). Catalysed by ribonucleoside-triphosphate reductase (formate): CBR65_00990.
* IDP <=> ITP. ATP + IDP <=> ADP + ITP (R00722, EC 2.7.4.6). Catalysed by nucleoside-diphosphate kinase: CBR65_05570.
* ITP => IMP. ITP + H2O <=> IMP + Diphosphate (R00720, EC 3.6.1.66). Catalysed by XTP/dITP diphosphohydrolase: CBR65_11505; nucleoside triphosphate diphosphatase: CBR65_21245.
* ADP-ribose => D-Ribose 5-phosphate. ADP-ribose + H2O <=> AMP + D-Ribose 5-phosphate (R01054, EC 3.6.1.13, 3.6.1.-). Catalysed by ADP-ribose diphosphatase: CBR65_11650, nudF (CBR65_19180); ADP compounds hydrolase: CBR65_15070.
* alpha-D-Ribose 1-phosphate <=> D-Ribose 5-phosphate (R01057, EC 5.4.2.2). Catalysed by phosphoglucomutase: CBR65_07185; phosphomannomutase / phosphoglucomutase: CBR65_14410.
* XTP => Xanthosine 5'-phosphate. XTP + H2O <=> Xanthosine 5'-phosphate + Diphosphate (R02720, EC 3.6.1.66). Catalysed by XTP/dITP diphosphohydrolase: CBR65_11505.
* dIDP <=> dITP. ATP + dIDP <=> ADP + dITP (R03530, EC 2.7.4.6). Catalysed by nucleoside-diphosphate kinase: CBR65_05570.
* dITP => 2'-Deoxyinosine 5'-phosphate. dITP + H2O <=> 2'-Deoxyinosine 5'-phosphate + Diphosphate (R03531, EC 3.6.1.66). Catalysed by XTP/dITP diphosphohydrolase: CBR65_11505.
* Sulfate => Adenylyl sulfate. ATP + Sulfate <=> Diphosphate + Adenylyl sulfate (R00529, EC 2.7.7.4). Catalysed by sulfate adenylyltransferase subunit 1: CBR65_02990; sulfate adenylyltransferase subunit 2: CBR65_02985.
* Adenylyl sulfate => 3'-Phosphoadenylyl sulfate. ATP + Adenylyl sulfate <=> ADP + 3'-Phosphoadenylyl sulfate (R00509, EC 2.7.1.25). Catalysed by adenylylsulfate kinase: CBR65_09815.

Name of this pathway: Purine metabolism - Cellvibrio sp. PSBB006
KEGG pathway cell00230
Class: Metabolism > Nucleotide metabolism

## Modules complete in this genome
* Adenine ribonucleotide biosynthesis, IMP => ADP,ATP (M00049)
* Guanine ribonucleotide biosynthesis, IMP => GDP,GTP (M00050)
* Deoxyribonucleotide biosynthesis, ADP/GDP/CDP/UDP => dATP/dGTP/dCTP/dUTP (M00053)
* PRPP biosynthesis, ribose-5P => PRPP (M00005)
* Guanine ribonucleotide degradation, GMP => Urate (M00959)
* Adenine ribonucleotide degradation, AMP => Urate (M00958)
